Ascorbate and aldarate metabolism in unclassified Ruminococcaceae (metagenomic species pangenome msp_0624)
Subsystem of Gut microbiome atlas model msp_0624, a genome-scale metabolic model of unclassified Ruminococcaceae (metagenomic species pangenome msp_0624). It holds 3 reactions.
The model file names no subsystems; reactions are grouped by the subsystem or pathway that their identifiers have in BiGG, VMH, KEGG or MetaCyc, so a group may be only a fragment of its pathway.

1. D-Glucuronolactone:NAD+ oxidoreductase, EC 1.2.1.3
   2 H2O + NAD + Glucurone → NADH + 3 H+ + D-Glucarate  (cytosol)

2. rxn07489, EC 3.1.3.-
   H2O + L-Galactose 1-phosphate → Phosphate + H+ + L-Galactose  (cytosol)

3. rxn07490, EC 1.1.1.122
   NAD + L-Galactose ⇌ NADH + H+ + L-Galactono-1,4-lactone  (cytosol)